Organism: Gallus gallus

Inferred computationally, by protein orthology, from the curated human pathway; names of forms and residue numbers follow that pathway's proteins.

Steps (the source gives no order):

Step 1. PRMT6 arginine methylates H3K4me2-Nucleosome at the ITGA2B gene promoter
Equation: RUNX1:CBFB:SIN3A,(SIN3B):PRMT6:HDAC1:ITGA2B gene:H3K4me2-Nucleosome + 4 SAM => RUNX1:CBFB:SIN3A,(SIN3B):PRMT6:HDAC1:ITGA2B gene:H3K4me2,H3R2me2a-Nucleosome + 4 SAH
Location: nucleoplasm
Catalysed by: RUNX1:CBFB:SIN3A,(SIN3B):PRMT6:HDAC1:ITGA2B gene:H3K4me2-Nucleosome, histone H3 methyltransferase activity
Where:
  RUNX1:CBFB:SIN3A,(SIN3B):PRMT6:HDAC1:ITGA2B gene:H3K4me2-Nucleosome = complex of Ghost homologue of ITGA2B gene, Nucleosome with H3K4me2, RUNX1:CBFB:SIN3A(SIN3B):PRMT6:HDAC1
  Nucleosome with H3K4me2 = complex of 2 Histone H3 (H3K4me2), 2 Histone H2B, 2 H4-I, 2 Histone H2A
  Histone H3 (H3K4me2) = any of Me2K5-H3F3A (H3-IX), Me2K5-HIST2H3A (H3-I)
  Me2K5-H3F3A (H3-IX): with N6,N6-dimethyl-L-lysine at 5
  Me2K5-HIST2H3A (H3-I): with N6,N6-dimethyl-L-lysine at 5
  Histone H2B = any of H2B-VI (H2B-I), Homologues of HIST3H2BB, H2BK1
  Homologues of HIST3H2BB = any of HIST1H2B5L, H2B-VI (H2B-I), H2B-V, H2B-VII, H2B-VIII
  Histone H2A = any of HIST1H2AC homologue H2AC32, A0A8V0YLZ9(2-130), A0A8V0YLZ9(2-129), H2A-IX, H2AX
  RUNX1:CBFB:SIN3A(SIN3B):PRMT6:HDAC1 = complex of Ghost homologue of PRMT6, HDAC1, RUNX1:CBFB, SIN3
  RUNX1:CBFB = complex of RUNX1, CBFB
  SIN3 = any of SIN3A, SIN3B-1
  SAM = S-adenosyl-L-methionine zwitterion
  RUNX1:CBFB:SIN3A,(SIN3B):PRMT6:HDAC1:ITGA2B gene:H3K4me2,H3R2me2a-Nucleosome = complex of Ghost homologue of ITGA2B gene, Nucleosome with H3K4me2 and H3R2me2a, RUNX1:CBFB:SIN3A(SIN3B):PRMT6:HDAC1
  Nucleosome with H3K4me2 and H3R2me2a = complex of 2 Histone H3 (H3K4me2,H3R2Me2a), 2 Histone H2B, 2 H4-I, 2 Histone H2A
  Histone H3 (H3K4me2,H3R2Me2a) = any of Me2K5,Me2aR2-H3F3A (H3-IX), Me2K5,Me2aR3-HIST2H3A (H3-I)
  Me2K5,Me2aR2-H3F3A (H3-IX): with N6,N6-dimethyl-L-lysine at 5, asymmetric dimethyl-L-arginine at 3
  Me2K5,Me2aR3-HIST2H3A (H3-I): with N6,N6-dimethyl-L-lysine at 5, asymmetric dimethyl-L-arginine at 3
  SAH = S-adenosyl-L-homocysteine zwitterion
PMID: 22777353

Step 2. Core MLL complex methylates H3K4Me2-Nucleosome at the THBS1 gene promoter
Equation: 2 SAM + H3K4me2-Nucleosome:THBS1 gene:RUNX1,MeR206,MeR210-RUNX1:CBFB:PRMT1:GATA1:ZFPM1:Core MLL complex:EP300:KAT2B => 2 SAH + H3K4me3-Nucleosome:THBS1 gene:RUNX1,MeR206,MeR210-RUNX1:CBFB:PRMT1:GATA1:ZFPM1:Core MLL complex:EP300:KAT2B
Location: nucleoplasm
Catalysed by: H3K4me2-Nucleosome:THBS1 gene:RUNX1,MeR206,MeR210-RUNX1:CBFB:PRMT1:GATA1:ZFPM1:Core MLL complex:EP300:KAT2B, histone H3K4 methyltransferase activity (active unit: Core MLL complex)
Where:
  H3K4me2-Nucleosome:THBS1 gene:RUNX1,MeR206,MeR210-RUNX1:CBFB:PRMT1:GATA1:ZFPM1:Core MLL complex:EP300:KAT2B = complex of Nucleosome with H3K4me2, RUNX1,MeR206,MeR210-RUNX1:CBFB:PRMT1:GATA1:ZFPM1:Core MLL complex:EP300:KAT2B, Ghost homologue of THBS1 gene
  RUNX1,MeR206,MeR210-RUNX1:CBFB:PRMT1:GATA1:ZFPM1:Core MLL complex:EP300:KAT2B = complex of Core MLL complex, KAT2B, EP300, GATA1:ZFPM1, RUNX1:CBFB
  Core MLL complex = any of MLL1 complex, MLL3 complex, MLL4 complex, SET1A complex, SET1B complex
  MLL1 complex = complex of KMT2A dimer, WRAD complex
  KMT2A dimer = complex of KMT2A(2719-3969), KMT2A(1-2718)
  WRAD complex = complex of WDR5B, ASH2L, Ghost homologue of DPY30, RBBP5 (RCJMB04_4i19)
  MLL3 complex = complex of KMT2C, WRAD complex
  MLL4 complex = complex of WRAD complex, KMT2D
  SET1A complex = complex of WRAD complex, LOC107050768
  SET1B complex = complex of SETD1A, WRAD complex
  GATA1:ZFPM1 = complex of ZFPM1, Ghost homologue of GATA1
  H3K4me3-Nucleosome:THBS1 gene:RUNX1,MeR206,MeR210-RUNX1:CBFB:PRMT1:GATA1:ZFPM1:Core MLL complex:EP300:KAT2B = complex of RUNX1,MeR206,MeR210-RUNX1:CBFB:PRMT1:GATA1:ZFPM1:Core MLL complex:EP300:KAT2B, Ghost homologue of THBS1 gene, Nucleosome with H3K4me3
  Nucleosome with H3K4me3 = complex of 2 Histone H3 (H3K4me3), 2 Histone H2B, 2 H4-I, 2 Histone H2A
  Histone H3 (H3K4me3) = any of Me3K5-H3F3A (H3-IX), Me3K5-HIST2H3A (H3-I)
  Me3K5-H3F3A (H3-IX): with N6,N6,N6-trimethyl-L-lysine at 5
  Me3K5-HIST2H3A (H3-I): with N6,N6,N6-trimethyl-L-lysine at 5
PMID: 22777353, 19509293

Step 3. PRMT6 arginine methylates H3K4me2-Nucleosome at the MIR27A gene promoter
Equation: 4 SAM + RUNX1:CBFB:SIN3A,(SIN3B):PRMT6:HDAC1:MIR27A gene:H3K4me2-Nucleosome => RUNX1:CBFB:SIN3A,(SIN3B):PRMT6:HDAC1:MIR27A gene:H3K4me2,H3R2me2a-Nucleosome + 4 SAH
Location: nucleoplasm
Catalysed by: RUNX1:CBFB:SIN3A,(SIN3B):PRMT6:HDAC1:MIR27A gene:H3K4me2-Nucleosome, histone H3 methyltransferase activity
Where:
  RUNX1:CBFB:SIN3A,(SIN3B):PRMT6:HDAC1:MIR27A gene:H3K4me2-Nucleosome = complex of Ghost homologue of MIR27A gene, Nucleosome with H3K4me2, RUNX1:CBFB:SIN3A(SIN3B):PRMT6:HDAC1
  RUNX1:CBFB:SIN3A,(SIN3B):PRMT6:HDAC1:MIR27A gene:H3K4me2,H3R2me2a-Nucleosome = complex of Ghost homologue of MIR27A gene, Nucleosome with H3K4me2 and H3R2me2a, RUNX1:CBFB:SIN3A(SIN3B):PRMT6:HDAC1
PMID: 22777353

Step 4. Core MLL complex methylates H3K4Me2-Nucleosome at the ITGA2B gene promoter
Equation: 2 SAM + H3K4me2-Nucleosome:ITGA2B gene:RUNX1,MeR206,MeR210-RUNX1:CBFB:PRMT1:GATA1:ZFPM1:Core MLL complex:EP300:KAT2B => 2 SAH + H3K4me3-Nucleosome:ITGA2B gene:RUNX1,MeR206,MeR210-RUNX1:CBFB:PRMT1:GATA1:ZFPM1:Core MLL complex:EP300:KAT2B
Location: nucleoplasm
Catalysed by: H3K4me2-Nucleosome:ITGA2B gene:RUNX1,MeR206,MeR210-RUNX1:CBFB:PRMT1:GATA1:ZFPM1:Core MLL complex:EP300:KAT2B, histone H3K4 methyltransferase activity (active unit: Core MLL complex)
Where:
  H3K4me2-Nucleosome:ITGA2B gene:RUNX1,MeR206,MeR210-RUNX1:CBFB:PRMT1:GATA1:ZFPM1:Core MLL complex:EP300:KAT2B = complex of Ghost homologue of ITGA2B gene, Nucleosome with H3K4me2, RUNX1,MeR206,MeR210-RUNX1:CBFB:PRMT1:GATA1:ZFPM1:Core MLL complex:EP300:KAT2B
  H3K4me3-Nucleosome:ITGA2B gene:RUNX1,MeR206,MeR210-RUNX1:CBFB:PRMT1:GATA1:ZFPM1:Core MLL complex:EP300:KAT2B = complex of Ghost homologue of ITGA2B gene, RUNX1,MeR206,MeR210-RUNX1:CBFB:PRMT1:GATA1:ZFPM1:Core MLL complex:EP300:KAT2B, Nucleosome with H3K4me3
PMID: 22777353

Step 5. Core MLL complex methylates H3K4Me2-Nucleosome at the MIR27A gene promoter
Equation: 2 SAM + H3K4me2-Nucleosome:MIR27A gene:RUNX1,MeR206,MeR210-RUNX1:CBFB:PRMT1:GATA1:ZFPM1:Core MLL complex:EP300:KAT2B => 2 SAH + H3K4me3-Nucleosome:MIR27A gene:RUNX1,MeR206,MeR210-RUNX1:CBFB:PRMT1:GATA1:ZFPM1:Core MLL complex:EP300:KAT2B
Location: nucleoplasm
Catalysed by: H3K4me2-Nucleosome:MIR27A gene:RUNX1,MeR206,MeR210-RUNX1:CBFB:PRMT1:GATA1:ZFPM1:Core MLL complex:EP300:KAT2B, histone H3K4 methyltransferase activity (active unit: RUNX1,MeR206,MeR210-RUNX1:CBFB:PRMT1:GATA1:ZFPM1:Core MLL complex:EP300:KAT2B)
Where:
  H3K4me2-Nucleosome:MIR27A gene:RUNX1,MeR206,MeR210-RUNX1:CBFB:PRMT1:GATA1:ZFPM1:Core MLL complex:EP300:KAT2B = complex of Ghost homologue of MIR27A gene, Nucleosome with H3K4me2, RUNX1,MeR206,MeR210-RUNX1:CBFB:PRMT1:GATA1:ZFPM1:Core MLL complex:EP300:KAT2B
  H3K4me3-Nucleosome:MIR27A gene:RUNX1,MeR206,MeR210-RUNX1:CBFB:PRMT1:GATA1:ZFPM1:Core MLL complex:EP300:KAT2B = complex of Ghost homologue of MIR27A gene, RUNX1,MeR206,MeR210-RUNX1:CBFB:PRMT1:GATA1:ZFPM1:Core MLL complex:EP300:KAT2B, Nucleosome with H3K4me3
PMID: 22777353

Step 6. Core MLL complex methylates H3K4Me2-Nucleosome at the GP1BA gene promoter
Equation: 2 SAM + H3K4me2-Nucleosome:GP1BA gene:RUNX1,MeR206,MeR210-RUNX1:CBFB:PRMT1:GATA1:ZFPM1:Core MLL complex:EP300:KAT2B => H3K4me3-Nucleosome:GP1BA gene:RUNX1,MeR206,MeR210-RUNX1:CBFB:PRMT1:GATA1:ZFPM1:Core MLL complex:EP300:KAT2B + 2 SAH
Location: nucleoplasm
Catalysed by: H3K4me2-Nucleosome:GP1BA gene:RUNX1,MeR206,MeR210-RUNX1:CBFB:PRMT1:GATA1:ZFPM1:Core MLL complex:EP300:KAT2B, histone H3K4 methyltransferase activity (active unit: Core MLL complex)
Where:
  H3K4me2-Nucleosome:GP1BA gene:RUNX1,MeR206,MeR210-RUNX1:CBFB:PRMT1:GATA1:ZFPM1:Core MLL complex:EP300:KAT2B = complex of Nucleosome with H3K4me2, RUNX1,MeR206,MeR210-RUNX1:CBFB:PRMT1:GATA1:ZFPM1:Core MLL complex:EP300:KAT2B, Ghost homologue of GP1BA gene
  H3K4me3-Nucleosome:GP1BA gene:RUNX1,MeR206,MeR210-RUNX1:CBFB:PRMT1:GATA1:ZFPM1:Core MLL complex:EP300:KAT2B = complex of RUNX1,MeR206,MeR210-RUNX1:CBFB:PRMT1:GATA1:ZFPM1:Core MLL complex:EP300:KAT2B, Nucleosome with H3K4me3, Ghost homologue of GP1BA gene
PMID: 22777353

Step 7. PRMT6 arginine methylates H3K4me2-Nucleosome at the THBS1 gene promoter
Equation: 4 SAM + RUNX1:CBFB:SIN3A,(SIN3B):PRMT6:HDAC1:THBS1 gene:H3K4me2-Nucleosome => RUNX1:CBFB:SIN3A,(SIN3B):PRMT6:HDAC1:THBS1B gene:H3K4me2,H3R2me2a-Nucleosome + 4 SAH
Location: nucleoplasm
Catalysed by: RUNX1:CBFB:SIN3A,(SIN3B):PRMT6:HDAC1:THBS1 gene:H3K4me2-Nucleosome, histone H3 methyltransferase activity
Where:
  RUNX1:CBFB:SIN3A,(SIN3B):PRMT6:HDAC1:THBS1 gene:H3K4me2-Nucleosome = complex of Nucleosome with H3K4me2, Ghost homologue of THBS1 gene, RUNX1:CBFB:SIN3A(SIN3B):PRMT6:HDAC1
  RUNX1:CBFB:SIN3A,(SIN3B):PRMT6:HDAC1:THBS1B gene:H3K4me2,H3R2me2a-Nucleosome = complex of Nucleosome with H3K4me2 and H3R2me2a, Ghost homologue of THBS1 gene, RUNX1:CBFB:SIN3A(SIN3B):PRMT6:HDAC1
PMID: 19509293

Step 8. PRMT6 arginine methylates H3K4me2-Nucleosome at the GP1BA gene promoter
Equation: 4 SAM + RUNX1:CBFB:SIN3A,(SIN3B):PRMT6:HDAC1:GP1BA gene:H3K4me2-Nucleosome => RUNX1:CBFB:SIN3A,(SIN3B):PRMT6:HDAC1:GP1BA gene:H3K4me2,H3R2me2a-Nucleosome + 4 SAH
Location: nucleoplasm
Catalysed by: RUNX1:CBFB:SIN3A,(SIN3B):PRMT6:HDAC1:GP1BA gene:H3K4me2-Nucleosome, histone H3 methyltransferase activity
Where:
  RUNX1:CBFB:SIN3A,(SIN3B):PRMT6:HDAC1:GP1BA gene:H3K4me2-Nucleosome = complex of Nucleosome with H3K4me2, RUNX1:CBFB:SIN3A(SIN3B):PRMT6:HDAC1, Ghost homologue of GP1BA gene
  RUNX1:CBFB:SIN3A,(SIN3B):PRMT6:HDAC1:GP1BA gene:H3K4me2,H3R2me2a-Nucleosome = complex of Nucleosome with H3K4me2 and H3R2me2a, RUNX1:CBFB:SIN3A(SIN3B):PRMT6:HDAC1, Ghost homologue of GP1BA gene
PMID: 22777353

Genes (29): A0A8V0YLZ9, ASH2L, CBFB, EP300, H2A-IX, H2AC32, H2AX, H2B-I, H2B-V, H2B-VII, H2B-VIII, H2BK1, H3-I, H3-IX, H4-I, HDAC1, HIST1H2B5L, KAT2B, KMT2A, KMT2C, KMT2D, LOC107050768, RCJMB04_4i19, RUNX1, SETD1A, SIN3A, SIN3B, WDR5B, ZFPM1

Pathway: RUNX1 regulates genes involved in megakaryocyte differentiation and platelet function
Reactome R-GGA-8936459; GO: regulation of megakaryocyte differentiation (GO:0045652)

Parent pathway: Transcriptional regulation by RUNX1

PMID: 12576332, 21725049, 20876458, 7787779, 20339092, 21129147, 11132103, 16628190, 2196092, 19114653, 21252065, 18316480, 22777353, 12588352, 18855616